# p53 signaling pathway - Balearica regulorum gibbericeps (East African grey crowned-crane)
KEGG pathway breg04115
Organism: Balearica regulorum gibbericeps (East African grey crowned-crane) (Eukaryotes > Animals > Birds > other Neoaves)
The steps and any description are KEGG's general ones. This genome's genes are matched to them by orthology.
Only part of this genome's gene assignments is listed here.
Class: Cellular Processes > Cell growth and death

## Interactions and regulation (reference wiring, genes placed by orthology)
  Key: -> activation, -| inhibition, => induced expression, =| repressed expression, --- binding, -+- dissociation, ..> indirect effect, -/- lost interaction, ... state change.
  SFN -| the complex of CDK1 + CCNB1/CCNB2
  GADD45B/GADD45G -| the complex of CDK1 + CCNB1/CCNB2
  104632616 [TNFRSF10A_B] ..> CASP8/104630662 [CASP8]
  CASP8/104630662 [CASP8] -> CASP3
  SIAH1 ..> CYCS/104639532 [CYC]
  CYCS/104639532 [CYC] -> CASP9
  CASP9 -> CASP3
  BID ..> CYCS/104639532 [CYC]
  APAF1 -> CASP9
  MDM4 -> MDM2
  IGFBP3 -| IGF1

## Genes
  PTEN (104633922): phosphatidylinositol 3,4,5-trisphosphate 3-phosphatase and dual-specificity protein phosphatase PTEN [K01110; EC 3.1.3.16, 3.1.3.48, 3.1.3.67]
  APAF1 (104637858): apoptotic protease-activating factor 1 [K02084]
  CDK1 (104632661): cyclin-dependent kinase 1 isoform X1 [K02087; EC 2.7.11.22, 2.7.11.23]
  CDK6 (104633901): cyclin-dependent kinase 6 [K02091; EC 2.7.11.22]
  BCL2 (104634110): apoptosis regulator Bcl-2 [K02161]
  CASP3 (104641770): caspase-3 [K02187; EC 3.4.22.56]
  FAS (104636593): tumor necrosis factor receptor superfamily member 6-like [K04390]
  104630662: caspase-8-like [K04398; EC 3.4.22.61]
  CASP8 (104637070): caspase-8 [K04398; EC 3.4.22.61]
  CASP9 (104633248): caspase-9 [K04399; EC 3.4.22.62]
  GADD45B (104630983): growth arrest and DNA damage-inducible protein GADD45 beta [K04402]
  GADD45G (104638768): growth arrest and DNA damage-inducible protein GADD45 gamma [K04402]
  CCND1 (104633930): G1/S-specific cyclin-D1 [K04503]
  SIAH1 (104642160): E3 ubiquitin-protein ligase SIAH1 [K04506; EC 2.3.2.27]
  BCL2L1 (104638972): bcl-2-like protein 1 isoform X1 [K04570]
  104632616: tumor necrosis factor receptor superfamily member 10A-like [K04722]
  BID (104633829): BH3-interacting domain death agonist [K04726]
  IGF1 (104631537): insulin-like growth factor I [K05459]
  CCNB1 (104630409): G2/mitotic-specific cyclin-B1 [K05868]
  CD82 (104643695): CD82 antigen [K06509]
  CCNE1 (104633503): G1/S-specific cyclin-E1 [K06626]
  CCNE2 (104638769): G1/S-specific cyclin-E1 [K06626]
  ATR (104633663): LOW QUALITY PROTEIN: serine/threonine-protein kinase ATR [K06640; EC 2.7.11.1]
  CHEK2 (104630198): serine/threonine-protein kinase Chk2 [K06641; EC 2.7.11.1]
  MDM2 (104632748): E3 ubiquitin-protein ligase Mdm2 isoform X1 [K06643; EC 2.3.2.27]
  SFN (104630725): stratifin [K06644]
  TSC2 (104629116): LOW QUALITY PROTEIN: tuberin [K07207]
  104639532: cytochrome c [K08738]
  CYCS (104640331): cytochrome c [K08738]
  MDM4 (104642528): protein Mdm4 [K10127]
  GTSE1 (104630844): G-2 and S-phase expressed protein 1 [K10129]
  PIDD1 (104635883): p53-induced death domain-containing protein 1 [K10130]
  TP53I3 (104630026): NADPH:quinone reductase [K10133; EC 1.6.5.5]
  EI24 (104637680): etoposide-induced 2.4 mRNA [K10134]
  SHISA5 (104631404): protein shisa-5 [K10135]
  ZMAT3 (104641380): zinc finger, matrin type 3 [K10137]
  IGFBP3 (104635724): insulin-like growth factor-binding protein 3 [K10138]
  SERPINB5 (104637626): serpin B5 [K10139]
  DDB2 (104630420): DNA damage-binding protein 2 [K10140]
  SESN1 (104632804): sestrin 1/3 [K10141]
  SESN3 (104634185): sestrin 1/3 [K10141]
  104640872: sestrin 1/3 [K10141]
  STEAP3 (104640519): metalloreductase STEAP3 isoform X1 [K10142; EC 1.16.1.-]
  COP1 (104633291): E3 ubiquitin-protein ligase RFWD2 [K10143; EC 2.3.2.27]
  RCHY1 (104636571): RING finger and CHY zinc finger domain-containing protein 1 [K10144; EC 2.3.2.27]
  CCNG1 (104630360): cyclin G1 [K10145]
  CCNG2 (104630744): cyclin G2 [K10146]
  PPM1D (104639689): protein phosphatase 1D [K10147; EC 3.1.3.16]
  CCND2 (104631472): G1/S-specific cyclin-D2 [K10151]
  CCND3 (104642325): G1/S-specific cyclin-D3 [K10152]
  RRM2 (104634429): ribonucleoside-diphosphate reductase subunit M2 [K10808; EC 1.17.4.1]
  RRM2B (104636476): ribonucleoside-diphosphate reductase subunit M2 B [K10808; EC 1.17.4.1]
  THBS1 (104638462): thrombospondin-1 [K16857]
  GORAB (104639306): RAB6-interacting golgin [K19748]
  CCNB2 (104636380): G2/mitotic-specific cyclin-B2 [K21770]
  AIFM2 (104634650): apoptosis-inducing factor 2 [K22745]
